Betaine biosynthesis via choline pathway in Coniosporium apollinis CBS 100218

Class: Amine and polyamine biosynthesis. Proteins placed by automatic annotation (unreviewed entries).

Sub-pathway: betaine aldehyde from choline (monooxygenase route)
Step 1 of 1: choline monooxygenase (EC 1.14.15.7). Genes: W97_00436 (R7YH57), W97_02382 (R7YMK8), W97_07720 (R7Z379)
  choline + 2 reduced [2Fe-2S]-[ferredoxin] + O2 + 2 H(+) = betaine aldehyde hydrate + 2 oxidized [2Fe-2S]-[ferredoxin] + H2O [RHEA:17769]
